One subsystem of 10093 (GEMsforTrophicLevels), a genome-scale metabolic model of Mus pahari: 4 reactions and 2 genes.

1. Protoporphyrinogen Oxidase, Mitochondrial, EC 1.3.3.4
   3 O2 + 2 protoporphyrinogen IX => 6 H2O + 2 protoporphyrin  (mitochondria)
   Genes: Ppox
   Evidence: PMID 8771201

2. Ferrochelatase, Mitochondrial, EC 4.99.1.1
   Fe2+ + protoporphyrin => 2 H+ + heme  (mitochondria)
   Genes: Fech
   Evidence: PMID 7983009

3. Protoporphyrinogen Oxidase (Aerobic)
   1.5 O2 + protoporphyrinogen IX => 3 H2O + protoporphyrin  (cytosol)
   Evidence: PMID 21749716

4. Ferrochelatase, Cytosol
   Fe2+ + protoporphyrin => 2 H+ + heme  (cytosol)
   Evidence: PMID 21749716

Subsystem: Heme synthesis